# Amino sugar and nucleotide sugar metabolism - Streptomyces alboniger
KEGG pathway salw00520
Organism: Streptomyces alboniger (Prokaryotes > Bacteria > Actinomycetota > Streptomyces)
Derived from the reference map by orthology, which does not show that the pathway is active here.
Class: Metabolism > Glycan biosynthesis and metabolism

## UDP-MurNAc biosynthesis, Fru-6P => UDP-MurNAc (module M00995, complete in this genome)
(1) D-Fructose 6-phosphate => D-Glucosamine 6-phosphate. L-Glutamine + D-Fructose 6-phosphate <=> L-Glutamate + D-Glucosamine 6-phosphate (R00768, EC 2.6.1.16). Catalysed by glutamine---fructose-6-phosphate transaminase (isomerizing): glmS (CP975_12530), CP975_23865.
(2) D-Glucosamine 6-phosphate <=> alpha-D-Glucosamine 1-phosphate. alpha-D-Glucosamine 1-phosphate <=> D-Glucosamine 6-phosphate (R02060, EC 5.4.2.10). Catalysed by phosphoglucosamine mutase: CP975_21170.
(3) alpha-D-Glucosamine 1-phosphate => N-Acetyl-alpha-D-glucosamine 1-phosphate. Acetyl-CoA + alpha-D-Glucosamine 1-phosphate <=> CoA + N-Acetyl-alpha-D-glucosamine 1-phosphate (R05332, EC 2.3.1.157). Catalysed by bifunctional UDP-N-acetylglucosamine pyrophosphorylase / glucosamine-1-phosphate N-acetyltransferase: glmU (CP975_14370).
(4) N-Acetyl-alpha-D-glucosamine 1-phosphate => UDP-N-acetyl-alpha-D-glucosamine. UTP + N-Acetyl-alpha-D-glucosamine 1-phosphate <=> Diphosphate + UDP-N-acetyl-alpha-D-glucosamine (R00416, EC 2.7.7.23). Catalysed by bifunctional UDP-N-acetylglucosamine pyrophosphorylase / glucosamine-1-phosphate N-acetyltransferase: glmU.
(5) UDP-N-acetyl-alpha-D-glucosamine => UDP-N-acetyl-3-(1-carboxyvinyl)-D-glucosamine. Phosphoenolpyruvate + UDP-N-acetyl-alpha-D-glucosamine <=> UDP-N-acetyl-3-(1-carboxyvinyl)-D-glucosamine + Orthophosphate (R00660, EC 2.5.1.7). Catalysed by UDP-N-acetylglucosamine 1-carboxyvinyltransferase: murA (CP975_13320), CP975_27825.
(6) UDP-N-acetyl-3-(1-carboxyvinyl)-D-glucosamine => UDP-N-acetylmuramate. UDP-N-acetylmuramate + NAD+ <=> UDP-N-acetyl-3-(1-carboxyvinyl)-D-glucosamine + NADH + H+ (R03191, EC 1.3.1.98). Catalysed by UDP-N-acetylmuramate dehydrogenase: CP975_20895. Alternatively: UDP-N-acetylmuramate + NADP+ <=> UDP-N-acetyl-3-(1-carboxyvinyl)-D-glucosamine + NADPH + H+ (R03192, EC 1.3.1.98). Catalysed by UDP-N-acetylmuramate dehydrogenase: CP975_20895.

## GDP-Man biosynthesis, Fru-6P => GDP-Man (module M01000, complete in this genome)
(1) D-Fructose 6-phosphate <=> D-Mannose 6-phosphate. D-Mannose 6-phosphate <=> D-Fructose 6-phosphate (R00772, EC 5.3.1.8). Catalysed by mannose-6-phosphate isomerase: manA (CP975_13790).
(2) D-Mannose 6-phosphate <=> D-Mannose 1-phosphate (R01818, EC 5.4.2.8). Catalysed by phosphomannomutase: CP975_13805, CP975_22040; mannose-1-phosphate guanylyltransferase / phosphomannomutase: CP975_04975.
(3) D-Mannose 1-phosphate <=> GDP-mannose. GTP + D-Mannose 1-phosphate <=> Diphosphate + GDP-mannose (R00885, EC 2.7.7.13). Catalysed by mannose-1-phosphate guanylyltransferase: CP975_13865; mannose-1-phosphate guanylyltransferase / phosphomannomutase: CP975_04975.

## UDP-Gal biosynthesis, Gal => UDP-Gal (module M00554, complete in this genome)
(1) alpha-D-Galactose => alpha-D-Galactose 1-phosphate. ATP + alpha-D-Galactose <=> ADP + alpha-D-Galactose 1-phosphate (R01092, EC 2.7.1.6). Catalysed by galactokinase: galK (CP975_14440).
(2) alpha-D-Galactose 1-phosphate <=> UDP-alpha-D-galactose. UDP-glucose + alpha-D-Galactose 1-phosphate <=> D-Glucose 1-phosphate + UDP-alpha-D-galactose (R00955, EC 2.7.7.12). Catalysed by UDPglucose--hexose-1-phosphate uridylyltransferase: galT (CP975_14450).

## UDP-Glc biosynthesis, Glc => UDP-Glc (module M00549, partly present)
(1) alpha-D-Glucose => alpha-D-Glucose 6-phosphate. ATP + alpha-D-Glucose <=> ADP + alpha-D-Glucose 6-phosphate (R01786, EC 2.7.1.2). Catalysed by glucokinase: CP975_04120, CP975_09350, CP975_15880, CP975_29430. Alternatively: Polyphosphate + alpha-D-Glucose <=> Polyphosphate + alpha-D-Glucose 6-phosphate (R02189, EC 2.7.1.63). Catalysed by polyphosphate glucokinase: CP975_22640.
(2) alpha-D-Glucose 6-phosphate <=> D-Glucose 1-phosphate. Reaction R00959. No gene is listed for this step.
(3) D-Glucose 1-phosphate <=> UDP-glucose. UTP + D-Glucose 1-phosphate <=> Diphosphate + UDP-glucose (R00289, EC 2.7.7.9). Catalysed by UTP--glucose-1-phosphate uridylyltransferase: galU (CP975_14670).

## Further reactions
* 1,6-Anhydro-N-acetyl-beta-muramate => N-Acetylmuramic acid 6-phosphate. ATP + 1,6-Anhydro-N-acetyl-beta-muramate + H2O <=> ADP + N-Acetylmuramic acid 6-phosphate (R12755, EC 2.7.1.170). Catalysed by anhydro-N-acetylmuramic acid kinase: CP975_30835.
* UDP-glucose => UDP-glucuronate. UDP-glucose + H2O + 2 NAD+ <=> UDP-glucuronate + 2 NADH + 2 H+ (R00286, EC 1.1.1.22). Catalysed by UDPglucose 6-dehydrogenase: CP975_13945.
* UDP-glucose <=> UDP-alpha-D-galactose (R00291, EC 5.1.3.2). Catalysed by UDP-glucose 4-epimerase: galE (CP975_13525), galE (CP975_14445), CP975_20015, galE (CP975_31195).
* D-Glucosamine 6-phosphate => D-Fructose 6-phosphate. D-Glucosamine 6-phosphate + H2O <=> D-Fructose 6-phosphate + Ammonia (R00765, EC 3.5.99.6). Catalysed by glucosamine-6-phosphate deaminase: nagB (CP975_23860).
* UDP-N-acetyl-alpha-D-glucosamine <=> UDP-N-acetyl-D-mannosamine (R00420, EC 5.1.3.14). Catalysed by UDP-N-acetylglucosamine 2-epimerase (non-hydrolysing): CP975_04505, CP975_18325.
* Chitin => N-Acetyl-D-glucosamine. Chitin + H2O <=> N-Acetyl-D-glucosamine + Chitin (R01206, EC 3.2.1.14). Catalysed by chitinase: CP975_05265, CP975_05365, CP975_24550.
* N-Acetyl-D-glucosamine 6-phosphate => D-Glucosamine 6-phosphate. N-Acetyl-D-glucosamine 6-phosphate + H2O <=> D-Glucosamine 6-phosphate + Acetate (R02059, EC 3.5.1.25). Catalysed by N-acetylglucosamine-6-phosphate deacetylase: nagA (CP975_15885).
* N-Acetyl-D-glucosamine => N-Acetyl-D-glucosamine 6-phosphate. Protein N(pi)-phospho-L-histidine + N-Acetyl-D-glucosamine <=> Protein histidine + N-Acetyl-D-glucosamine 6-phosphate (R05199, EC 2.7.1.193). Catalysed by sugar PTS system EIIA component: CP975_05005; N-acetylglucosamine PTS system EIICBA or EIICB component: CP975_13055, CP975_13060.
* Chitosan => D-Glucosaminide. Chitosan + H2O <=> D-Glucosaminide + Chitosan (R02833, EC 3.2.1.132). Catalysed by chitosanase: CP975_08795, CP975_29090.
* Chitin => Chitobiose. Chitin + H2O <=> Chitobiose + Chitin (R02334, EC 3.2.1.14). Catalysed by chitinase: CP975_05265, CP975_05365, CP975_24550.
* Chitobiose => N-Acetyl-D-glucosamine. Chitobiose + H2O <=> 2 N-Acetyl-D-glucosamine (R00022, EC 3.2.1.52). Catalysed by beta-N-acetylhexosaminidase: CP975_12395, CP975_23855, CP975_30675; hexosaminidase: CP975_12515, CP975_13295, CP975_21760.
* N-Acetylmuramic acid 6-phosphate <=> N-Acetyl-D-glucosamine 6-phosphate. (R)-Lactate + N-Acetyl-D-glucosamine 6-phosphate <=> N-Acetylmuramic acid 6-phosphate + H2O (R08555, EC 4.2.1.126). Catalysed by N-acetylmuramic acid 6-phosphate etherase: murQ (CP975_15755).
* N-Acetylmuramate => N-Acetylmuramic acid 6-phosphate. N-Acetylmuramate + Protein N(pi)-phospho-L-histidine <=> N-Acetylmuramic acid 6-phosphate + Protein histidine (R08559, EC 2.7.1.192). Catalysed by sugar PTS system EIIA component: CP975_05005.
* alpha-D-Glucose 6-phosphate <=> beta-D-Fructose 6-phosphate (R02740, EC 5.3.1.9). Catalysed by glucose-6-phosphate isomerase: CP975_08235, CP975_26105.
* alpha-D-Glucose 6-phosphate <=> D-Fructose 6-phosphate (R13199, EC 5.3.1.9). Catalysed by glucose-6-phosphate isomerase: CP975_08235, CP975_26105.
* D-Glucose 1-phosphate <=> ADP-glucose. ATP + D-Glucose 1-phosphate <=> Diphosphate + ADP-glucose (R00948, EC 2.7.7.27). Catalysed by glucose-1-phosphate adenylyltransferase: glgC (CP975_31755).
* D-Glucose 1-phosphate <=> CDP-glucose. CTP + D-Glucose 1-phosphate <=> Diphosphate + CDP-glucose (R00956, EC 2.7.7.33). Catalysed by glucose-1-phosphate cytidylyltransferase: CP975_03310.
* D-Glucose 1-phosphate => dTDP-glucose. dTTP + D-Glucose 1-phosphate <=> Diphosphate + dTDP-glucose (R02328, EC 2.7.7.24). Catalysed by glucose-1-phosphate thymidylyltransferase: rfbA (CP975_00285).
* GDP-mannose => GDP-D-mannuronate. GDP-mannose + H2O + 2 NAD+ <=> GDP-D-mannuronate + 2 NADH + 2 H+ (R00880, EC 1.1.1.132). Catalysed by GDP-mannose 6-dehydrogenase: CP975_03365.
* D-Fructose => D-Fructose 6-phosphate. ATP + D-Fructose <=> ADP + D-Fructose 6-phosphate (R00760, EC 2.7.1.4). Catalysed by fructokinase: CP975_08310.
* D-Glucose => alpha-D-Glucose 6-phosphate. Protein N(pi)-phospho-L-histidine + D-Glucose <=> Protein histidine + alpha-D-Glucose 6-phosphate (R02738, EC 2.7.1.199). Catalysed by sugar PTS system EIIA component: CP975_05005.

## Modules complete in this genome
* UDP-Gal biosynthesis, Gal => UDP-Gal (M00554)
* UDP-GlcNAc biosynthesis, prokaryotes, Fru-6P => UDP-GlcNAc (M00909)
* UDP-MurNAc biosynthesis, Fru-6P => UDP-MurNAc (M00995)
* GDP-Man biosynthesis, Fru-6P => GDP-Man (M01000)
